Amino sugar and nucleotide sugar metabolism - Qipengyuania rhodophyticola
KEGG pathway qip00520
Organism: Qipengyuania rhodophyticola (Prokaryotes > Bacteria > Alphaproteobacteria > Qipengyuania)
Derived from the reference map by orthology, which does not show that the pathway is active here.
Only part of this genome's gene assignments is listed here.
Class: Metabolism > Glycan biosynthesis and metabolism

UDP-GlcNAc biosynthesis, prokaryotes, Fru-6P => UDP-GlcNAc (module M00909, complete in this genome)
1. D-Fructose 6-phosphate => D-Glucosamine 6-phosphate. L-Glutamine + D-Fructose 6-phosphate <=> L-Glutamate + D-Glucosamine 6-phosphate (R00768, EC 2.6.1.16). Catalysed by glutamine---fructose-6-phosphate transaminase (isomerizing): glmS (ACFCXQ_08115).
2. D-Glucosamine 6-phosphate <=> alpha-D-Glucosamine 1-phosphate. Reaction R02060.
3. alpha-D-Glucosamine 1-phosphate => N-Acetyl-alpha-D-glucosamine 1-phosphate. Acetyl-CoA + alpha-D-Glucosamine 1-phosphate <=> CoA + N-Acetyl-alpha-D-glucosamine 1-phosphate (R05332, EC 2.3.1.157). Catalysed by bifunctional UDP-N-acetylglucosamine pyrophosphorylase / glucosamine-1-phosphate N-acetyltransferase: glmU (ACFCXQ_13155).
4. N-Acetyl-alpha-D-glucosamine 1-phosphate => UDP-N-acetyl-alpha-D-glucosamine. UTP + N-Acetyl-alpha-D-glucosamine 1-phosphate <=> Diphosphate + UDP-N-acetyl-alpha-D-glucosamine (R00416, EC 2.7.7.23). Catalysed by bifunctional UDP-N-acetylglucosamine pyrophosphorylase / glucosamine-1-phosphate N-acetyltransferase: glmU.

Further reactions
* UDP-glucose <=> UDP-alpha-D-galactose (R00291, EC 5.1.3.2). Catalysed by UDP-glucose 4-epimerase: galE (ACFCXQ_05875).

Modules complete in this genome
* UDP-GlcNAc biosynthesis, prokaryotes, Fru-6P => UDP-GlcNAc (M00909)
* UDP-MurNAc biosynthesis, Fru-6P => UDP-MurNAc (M00995)
